Organism: Pseudodesulfovibrio hydrargyri. Proteins placed by automatic annotation (unreviewed entries).

Other members. Genes: pgpA (BerOc1_00120, A0A1J5NJ16)

Pathway: phosphatidylglycerol biosynthesis (phospholipid metabolism) in Pseudodesulfovibrio hydrargyri.
